# Ribosome - Candidatus Minimicrobia vallesae
KEGG pathway mvl03010
Organism: Candidatus Minimicrobia vallesae (Prokaryotes > Bacteria > Bacteria incertae sedis > Minimicrobia)
The steps and any description are KEGG's general ones. This genome's genes are matched to them by orthology.
Only part of this genome's gene assignments is listed here.
Class: Genetic Information Processing > Translation

Genes
- rplA (KOY49_02140): large subunit ribosomal protein L1 [K02863]
- rplK (KOY49_02160): large subunit ribosomal protein L11 [K02867]
- rplO (KOY49_02405): large subunit ribosomal protein L15 [K02876]
- rplR (KOY49_02415): large subunit ribosomal protein L18 [K02881]
- rplU (KOY49_01095): large subunit ribosomal protein L21 [K02888]
- rplV (KOY49_02495): large subunit ribosomal protein L22 [K02890]
- rplW (KOY49_02510): large subunit ribosomal protein L23 [K02892]
- rplX (KOY49_02465): large subunit ribosomal protein L24 [K02895]
- rpmC (KOY49_02480): large subunit ribosomal protein L29 [K02904]
- rpmG (KOY49_02220): large subunit ribosomal protein L33 [K02913]
- rpmH (KOY49_04795): large subunit ribosomal protein L34 [K02914]
- rpmJ (KOY49_02370): large subunit ribosomal protein L36 [K02919]
- rplD (KOY49_02515): large subunit ribosomal protein L4 [K02926]
- rplE (KOY49_02460): large subunit ribosomal protein L5 [K02931]
- rpsK (KOY49_02360): small subunit ribosomal protein S11 [K02948]
- rpsL (KOY49_02620): small subunit ribosomal protein S12 [K02950]
- rpsM (KOY49_02365): small subunit ribosomal protein S13 [K02952]
- rpsP (KOY49_03610): small subunit ribosomal protein S16 [K02959]
- rpsR (KOY49_00490): small subunit ribosomal protein S18 [K02963]
- rpsS (KOY49_02500): small subunit ribosomal protein S19 [K02965]
- rpsB (KOY49_01165): small subunit ribosomal protein S2 [K02967]
- rpsC (KOY49_02490): small subunit ribosomal protein S3 [K02982]
- rpsD (KOY49_02355): small subunit ribosomal protein S4 [K02986]
- rpsE (KOY49_02410): small subunit ribosomal protein S5 [K02988]
- rpsF (KOY49_00480): small subunit ribosomal protein S6 [K02990]
- rpsH (KOY49_02450): small subunit ribosomal protein S8 [K02994]
- rpsI (KOY49_02330): small subunit ribosomal protein S9 [K02996]
